One subsystem of 10090 (GEMsforTrophicLevels), a genome-scale metabolic model of Mus musculus: 20 reactions and 55 genes.

1. HMR_4537, EC 1.14.16.4
   O2 + tetrahydrobiopterin + tryptophan -> 4alpha-hydroxytetrahydrobiopterin + 5-hydroxy-L-tryptophan  (cytosol)
   Genes: Tph2 or Tph1

2. HMR_4545, EC 4.1.1.28
   5-hydroxy-L-tryptophan + H+ -> CO2 + serotonin  (cytosol)
   Genes: Ddc
   Evidence: PMID 11513473

3. HMR_4546, EC 2.3.1.87
   acetyl-CoA + serotonin -> CoA + H+ + N-acetyl-serotonin  (cytosol)
   Genes: Aanat

4. HMR_4547, EC 2.1.1.4
   N-acetyl-serotonin + SAM -> H+ + melatonin + SAH  (cytosol)
   Genes: Asmt

5. HMR_4548, EC 1.14.14.1
   6-hydroxymelatonin + H+ <-> hydroxide + melatonin  (cytosol)
   Genes: Cyp1b1 or Cyp1a2 or Cyp1a1
   Evidence: PMID 12044950

6. HMR_4552
   hydroxide + melatonin <-> melatonin radical  (cytosol)
   Evidence: PMID 12044950

7. HMR_4553
   cyclic-3-hydroxymelatonin + H2O <-> hydroxide + melatonin radical  (cytosol)
   Evidence: PMID 12044950

8. HMR_4550, EC 1.13.11.52
   melatonin + O2 -> formyl-N-acetyl-5-methoxykynurenamine  (cytosol)
   Genes: Ido2 or Ido1
   Evidence: PMID 12044950

9. HMR_4551
   2 formyl-N-acetyl-5-methoxykynurenamine + H2O2 -> CO2 + formate + H+ + 2 N-acetyl-5-methoxykynuramine  (cytosol)
   Evidence: PMID 12044950

10. HMR_4554
   6-hydroxy-1,2,3,4-tetrahydro-beta-carboline + H2O <-> formaldehyde + serotonin  (cytosol)
   Evidence: PMID 8891913

11. HMR_4555, EC 2.1.1.49
   SAM + serotonin -> H+ + N-methylserotonin + SAH  (cytosol)
   Genes: Inmt

12. HMR_4556, EC 2.1.1.49
   N-methylserotonin + SAM <-> bufotenine + 2 H+ + SAH  (cytosol)
   Genes: Inmt

13. HMR_4557, EC 1.13.11.52
   O2 + serotonin -> formyl-5-hydroxykynurenamine  (cytosol)
   Genes: Ido2 or Ido1

14. HMR_4558, EC 1.4.3.4
   H2O + O2 + serotonin -> 5-hydroxyindoleacetaldehyde + H+ + H2O2 + NH3  (cytosol)
   Genes: Maoa or Maob

15. HMR_4559, EC 1.2.1.3
   5-hydroxyindoleacetaldehyde + H2O + NAD+ -> 5-hydroxyindoleacetate + 2 H+ + NADH  (cytosol)
   Genes: Aldh3a2 or Aldh9a1 or Aldh2 or Aldh1b1 or Aldh7a1
   Evidence: PMID 8155713, 8605195

16. HMR_4564, EC 2.1.1.4
   5-hydroxyindoleacetate + SAM -> 5-methoxyindoleacetate + H+ + SAH  (cytosol)
   Genes: Asmt

17. HMR_4560, EC 1.2.3.1
   5-hydroxyindoleacetaldehyde + H2O + O2 -> 5-hydroxyindoleacetate + H+ + H2O2  (cytosol)
   Genes: Aox1
   Evidence: PMID 11569919, 16143537

18. HMR_4561, EC 1.1.1.1
   5-hydroxyindoleacetaldehyde + H+ + NADPH <-> 5-hydroxytryptophol + NADP+  (cytosol)
   Genes: Adhfe1 or Adh5 or Adh4 or Adh7 or Adh6b or Adh1
   Evidence: PMID 10336614

19. HMR_4563, EC 2.1.1.6
   5-hydroxytryptophol + SAM -> 5-methoxytryptophol + H+ + SAH  (cytosol)
   Genes: Comt or Lrrc51 or Tomt
   Evidence: PMID 7743212, 11821057

20. HMR_4549, EC 2.8.2.-
   6-hydroxymelatonin-sulfate + H+ <-> 6-hydroxymelatonin + sulfite  (cytosol)
   Genes: Sult5a1 or Sult4a1 or Sult1c2 or Chst10 or Ndst4 or Ndst3 or Sult1b1 or Chst2 or Chst4 or Chst7 or Ndst2 or Hs2st1 or Hs6st1 or Chst9 or Gal3st3 or Ust or Sult6b2 or Hs6st3 or Ndst1 or Chst8 or Hs6st2 or Sult3a1 or Gal3st2c or Gal3st4 or Sult3a2 or Gal3st2b or Gal3st2

Genes: Tph2, Tph1, Ddc, Aanat, Asmt, Cyp1b1, Cyp1a2, Cyp1a1, Sult5a1, Sult4a1, Sult1c2, Chst10, Ndst4, Ndst3, Sult1b1, Chst2, Chst4, Chst7, Ndst2, Hs2st1, Hs6st1, Chst9, Gal3st3, Ust, Sult6b2, Hs6st3, Ndst1, Chst8, Hs6st2, Sult3a1, Gal3st2c, Gal3st4, Sult3a2, Gal3st2b, Gal3st2, Ido2, Ido1, Inmt, Maoa, Maob, Aldh3a2, Aldh9a1, Aldh2, Aldh1b1, Aldh7a1, Aox1, Adhfe1, Adh5, Adh4, Adh7, Adh6b, Adh1, Comt, Lrrc51, Tomt

Subsystem: Serotonin and melatonin biosynthesis